A KEGG organism pathway
Organism: Archangium violaceum (Prokaryotes > Bacteria > Myxococcota > Archangium)
Derived from the reference map by orthology, which does not show that the pathway is active here.

[Reactions]
- 5-Carboxy-2-pentenoyl-CoA => (3S)-3-Hydroxyadipyl-CoA. 5-Carboxy-2-pentenoyl-CoA + H2O <=> (3S)-3-Hydroxyadipyl-CoA (R06942, EC 4.2.1.17). Catalysed by 3-hydroxyacyl-CoA dehydrogenase / enoyl-CoA hydratase / 3-hydroxybutyryl-CoA epimerase: JQX13_05190, fadJ (JQX13_51170).
- (3S)-3-Hydroxyadipyl-CoA => 3-Oxoadipyl-CoA. (3S)-3-Hydroxyadipyl-CoA + NAD+ <=> 3-Oxoadipyl-CoA + NADH + H+ (R06941, EC 1.1.1.35). Catalysed by 3-hydroxyacyl-CoA dehydrogenase / enoyl-CoA hydratase / 3-hydroxybutyryl-CoA epimerase: JQX13_05190, fadJ.
- Cyclohexyl isocyanide => N-Cyclohexylformamide. N-Cyclohexylformamide <=> Cyclohexyl isocyanide + H2O (R05771, EC 4.2.1.103). Catalysed by cyclohexyl-isocyanide hydratase: JQX13_02040, JQX13_10415.

This pathway is Caprolactam degradation - Archangium violaceum.
KEGG pathway avm00930
Class: Metabolism > Xenobiotics biodegradation and metabolism
